Organism: Escherichia coli str. K-12 substr. DH10B
Category: Metabolite Pathway / Metabolic
Propagated by homology from SMP0001035

Reactions among these elements:
1. Hexanoyl-CoA + Hydrogen Ion + an oxidized electron-transfer flavoprotein  => Reduced electron-transfer flavoprotein + (2E)-Hexenoyl-CoA

Compounds and other labels in the diagram:
(2E)-Hexenoyl-CoA; 3-Hydroxyhexanoyl-CoA; 3-Oxohexanoyl-CoA; Acetyl-CoA; Adenosine monophosphate; Adenosine triphosphate; an oxidized electron-transfer flavoprotein ; Butyryl-CoA; Caproic acid; Coenzyme A; Fatty acid; Hexanoyl-CoA; Hydrogen Ion; NAD; NADH; Reduced electron-transfer flavoprotein; Water

Summary:
Fatty acid oxidation is also known as beta-oxidation. Fatty acids are an important energy source because they are anhydrous and can be reduced. Fatty acids are good sources of energy as they yield more energy than carbohydrates. The fatty acid oxidation pathway degrades fatty acids into acetyl-CoA under anaerobic and aerobic conditions. Enzymes of this pathway can process short and long chain fatty acids. The first step in the pathway is the conversion of acyl-CoA to enoyl-CoA. The pathway continues in a cycle, each turn removing two carbon atoms from the input acyl-CoA to produce acetyl-CoA. Each turn also produces NADH.

Pathway: Fatty Acid Oxidation (Hexanoate) (SMP0378421, PW385318)